Organism: Escherichia coli LW1655F+. Proteins placed by automatic annotation (unreviewed entries).

Sub-pathway: CDP-diacylglycerol from sn-glycerol 3-phosphate
Step 1 of 3: glycerol-3-phosphate 1-O-acyltransferase (EC 2.3.1.15). Genes: plsB (D0VE88)
  sn-glycerol 3-phosphate + an acyl-CoA = a 1-acyl-sn-glycero-3-phosphate + CoA [RHEA:15325]
Step 2 of 3: 1-acylglycerol-3-phosphate O-acyltransferase (EC 2.3.1.51). Genes: plsC (D0VEY7)
  a 1-acyl-sn-glycero-3-phosphate + an acyl-CoA = a 1,2-diacyl-sn-glycero-3-phosphate + CoA [RHEA:19709]
Step 3 of 3: phosphatidate cytidylyltransferase (EC 2.7.7.41). Genes: cdsA (D0VEW9)
  a 1,2-diacyl-sn-glycero-3-phosphate + CTP + H(+) = a CDP-1,2-diacyl-sn-glycerol + diphosphate [RHEA:16229]

Pathway: CDP-diacylglycerol biosynthesis (phospholipid metabolism) in Escherichia coli LW1655F+.
